MapMan bin: Multi-process regulation > circadian clock system > evening element regulation > transcriptional co-activator (LNK)
Species: Tarenaya hassleriana
Database: MapMan bin assignment (PLAZA 5.0)
Identifier: 27.1.6.1
Parent bin: Multi-process regulation > circadian clock system > evening element regulation

Genes assigned to this bin (3):
- THA.LOC104799974
- THA.LOC104801739
- THA.LOC104824187
